Reactions with no subsystem in Aquisalimonas asiatica CGMCC 1 6291
Subsystem of EMBL GEMs Aquisalimonas asiatica CGMCC 1 6291, a genome-scale metabolic model of Aquisalimonas asiatica CGMCC 1 6291. It holds 15 reactions and 8 genes.

1. Alcohol dehydrogenase (propanol), EC 1.1.1.202
   NAD+ + 1-Propanol <=> H+ + NADH + Propanal  (cytosol)
   Genes: WP_091646334.1

2. Acetaldehyde:ferredoxin oxidoreductase
   Acetaldehyde + H2O + Ferredoxin (oxidized form 4:2) => Acetate + 3 H+ + Ferredoxin (reduced form 4:2)  (cytosol)
   Genes: WP_091639969.1

3. CYSS2, EC 2.5.1.47
   O-Acetyl-L-serine + Thiosulfate => Acetate + S-Sulfo-L-cysteine  (cytosol)
   Genes: WP_091639632.1

4. 3 hydroxyacyl CoA dehydratase  3 hydroxydodecanoyl CoA
   (S)-3-Hydroxydodecanoyl-CoA <=> H2O + Trans Dodec 2 enoyl CoA  (cytosol)

5. Glutaredoxin reductase, EC 1.8.4.2
   Glutaredoxin (oxidized) + 2 Reduced glutathione => Glutaredoxin (reduced) + Oxidized glutathione  (cytosol)
   Genes: WP_091642375.1

6. 3 hydroxyacyl CoA dehydrogenase  acetoacetyl CoA
   Acetoacetyl-CoA + H+ + NADH <=> NAD+ + S 3 Hydroxybutyryl CoA  (cytosol)
   Genes: WP_091645064.1

7. 3 hydroxyacyl CoA dehydratase  3 hydroxybutanoyl CoA
   S 3 Hydroxybutyryl CoA <=> Crotonoyl-CoA + H2O  (cytosol)

8. 3-ketoacyl-CoA thiolase, EC 2.3.1.9
   3-Oxohexanoyl-CoA + CoA => Acetyl-CoA + Butanoyl-CoA  (cytosol)
   Genes: WP_091638965.1 or WP_091645299.1 or WP_091645486.1

9. Hydroxymethylglutaryl CoA synthase (ir), EC 2.3.3.10
   Acetoacetyl-CoA + Acetyl-CoA + H2O => CoA + H+ + Hydroxymethylglutaryl CoA  (cytosol)

10. 3-ketoacyl-CoA thiolase, EC 2.3.1.9
   3-Oxooctanoyl-CoA + CoA => Acetyl-CoA + Hexanoyl-CoA (n-C6:0CoA)  (cytosol)
   Genes: WP_091638965.1 or WP_091645486.1

11. 3-ketoacyl-CoA thiolase, EC 2.3.1.9
   3-Oxodecanoyl-CoA + CoA => Acetyl-CoA + Octanoyl-CoA (n-C8:0CoA)  (cytosol)
   Genes: WP_091638965.1 or WP_091645486.1

12. 3-ketoacyl-CoA thiolase, EC 2.3.1.9
   3-Oxododecanoyl-CoA + CoA => Acetyl-CoA + Decanoyl-CoA (n-C10:0CoA)  (cytosol)
   Genes: WP_091638965.1 or WP_091645486.1

13. 3-ketoacyl-CoA thiolase, EC 2.3.1.9
   3-Oxotetradecanoyl-CoA + CoA => Acetyl-CoA + Dodecanoyl-CoA (n-C12:0CoA)  (cytosol)
   Genes: WP_091638965.1 or WP_091645486.1

14. 3-ketoacyl-CoA thiolase, EC 2.3.1.9
   3-Oxohexadecanoyl-CoA + CoA => Acetyl-CoA + Tetradecanoyl-CoA (n-C14:0CoA)  (cytosol)
   Genes: WP_091638965.1 or WP_091645486.1

15. Biomass reaction
   0.000215957 10-Formyltetrahydrofolate + 0.497466 L-Alanine + 0.000215957 S-Adenosyl-L-methionine + 0.286451 L-Arginine + 0.233442 L-Asparagine + 0.233442 L-Aspartate + 52.4155 ATP + 0.00504062 Calcium + 0.00504062 Chloride + 0.000557809 CoA + 9.68419e-05 Co2+ + 0.129292 CTP + 0.000686609 Cu2+ + 0.0886878 L-Cysteine + 0.0253397 DATP + 0.0261638 DCTP + 0.0261638 DGTP + 0.0253397 DTTP + 0.000215957 FAD + 0.00650293 Fe2+ + 0.00756142 Fe3+ + 0.254849 L-Glutamine + 0.254849 L-Glutamate + 0.59329 Glycine + 0.208303 GTP + 47.0666 H2O + 0.0917461 L-Histidine + 0.281354 L-Isoleucine + 0.189029 Potassium + 0.436303 L-Leucine + 0.332324 L-Lysine + 0.148832 L-Methionine + 0.00840103 Magnesium + 0.000215957 5,10-Methylenetetrahydrofolate + 0.000669178 Mn2+ + 9.68419e-05 Menaquinol 8 + 0.00177318 NAD+ + 0.000432883 NADP+ + 0.179414 L-Phenylalanine + 0.214074 L-Proline + 0.000215957 Pyridoxal 5'-phosphate + 0.000215957 Riboflavin + 0.208977 L-Serine + 0.004201 Sulfate + 0.000215957 5,6,7,8-Tetrahydrofolate + 0.000215957 Thiamine diphosphate + 0.245675 L-Threonine + 0.0550478 L-Tryptophan + 0.133541 L-Tyrosine + 0.0968419 Undecaprenyl-diphospho-N-acetylmuramoyl-(N-acetylglucosamine)-L-ala-D-glu-meso-2,6-diaminopimeloyl-D-ala-D-ala + 0.139553 UTP + 0.409798 L-Valine + 0.000330231 Zinc => 52.2462 ADP + 52.2462 H+ + 52.242 Phosphate + 0.749462 Diphosphate  (cytosol)

Genes: WP_091646334.1, WP_091639969.1, WP_091639632.1, WP_091642375.1, WP_091645064.1, WP_091638965.1, WP_091645299.1, WP_091645486.1